Organism: Mus musculus (translated from human by orthology)
Modification: phosphorylation
Evidence: text mining, prediction, high-throughput screens or automatic expansion of pathway diagrams; not curated as such by hand; the effect may be indirect

Proteins and sites reported downstream:
- Chuk: Ser176 [NCI-PID; PMID 15218148, 16267042, 9346241, 9819420]; Ser180 [NCI-PID; PMID 15218148, 16267042, 9346241, 9819420]
- Map2k5: Ser311 [REACH; PMID 25861671]; Thr315 [REACH; PMID 25861671]
- Yap1: Ser112 [Sparser; PMID 33571521]; Ser372 [Sparser; PMID 33571521]; Thr397 [Sparser; PMID 33571521]; Thr413 [Sparser; PMID 33571521]

Upstream protein: Map3k3
Protein name: Mitogen-activated protein kinase kinase kinase 3